Isopentenyl diphosphate biosynthesis via DXP pathway in Moorella mulderi DSM 14980

Class: Isoprenoid biosynthesis. Proteins placed by automatic annotation (unreviewed entries).

Sub-pathway: isopentenyl diphosphate from 1-deoxy-D-xylulose 5-phosphate
Step 1 of 6: 1-deoxy-D-xylulose-5-phosphate reductoisomerase (EC 1.1.1.267). Genes: dxr (MOMUL_17200, A0A151AWX3)
  2-C-methyl-D-erythritol 4-phosphate + NADP(+) = 1-deoxy-D-xylulose 5-phosphate + NADPH + H(+) [RHEA:13717]
Step 2 of 6: 2-C-methyl-D-erythritol 4-phosphate cytidylyltransferase (EC 2.7.7.60). Genes: ispD (MOMUL_04300, A0A151B1D4)
  2-C-methyl-D-erythritol 4-phosphate + CTP + H(+) = 4-CDP-2-C-methyl-D-erythritol + diphosphate [RHEA:13429]
Step 3 of 6: 4-(cytidine 5'-diphospho)-2-C-methyl-D-erythritol kinase (EC 2.7.1.148). Genes: ispE (MOMUL_05590, A0A151B228)
  4-CDP-2-C-methyl-D-erythritol + ATP = 4-CDP-2-C-methyl-D-erythritol 2-phosphate + ADP + H(+) [RHEA:18437]
Step 4 of 6: 2-C-methyl-D-erythritol 2,4-cyclodiphosphate synthase (EC 4.6.1.12). Genes: ispF (MOMUL_04290, A0A151B1N8)
  4-CDP-2-C-methyl-D-erythritol 2-phosphate = 2-C-methyl-D-erythritol 2,4-cyclic diphosphate + CMP [RHEA:23864]
Step 5 of 6: (E)-4-hydroxy-3-methylbut-2-enyl-diphosphate synthase (flavodoxin) (EC 1.17.7.3). Genes: ispG (MOMUL_17220, A0A151AXL6)
  (2E)-4-hydroxy-3-methylbut-2-enyl diphosphate + oxidized [flavodoxin] + H2O + 2 H(+) = 2-C-methyl-D-erythritol 2,4-cyclic diphosphate + reduced [flavodoxin] [RHEA:43604]
Step 6 of 6: 4-hydroxy-3-methylbut-2-enyl diphosphate reductase (EC 1.17.7.4). Genes: ispH (MOMUL_08220, A0A151AZG4)
  isopentenyl diphosphate + 2 oxidized [2Fe-2S]-[ferredoxin] + H2O = (2E)-4-hydroxy-3-methylbut-2-enyl diphosphate + 2 reduced [2Fe-2S]-[ferredoxin] + 2 H(+) [RHEA:24488]
  dimethylallyl diphosphate + 2 oxidized [2Fe-2S]-[ferredoxin] + H2O = (2E)-4-hydroxy-3-methylbut-2-enyl diphosphate + 2 reduced [2Fe-2S]-[ferredoxin] + 2 H(+) [RHEA:24825]
